Cellular respiration > tricarboxylic acid cycle > 2-oxoglutarate dehydrogenase complex
Tarenaya hassleriana, MapMan bin assignment (PLAZA 5.0)

Identifier: 2.3.4
Parent bin: Cellular respiration > tricarboxylic acid cycle
Child terms with annotated genes: Cellular respiration > tricarboxylic acid cycle > 2-oxoglutarate dehydrogenase complex > component E1 (2); Cellular respiration > tricarboxylic acid cycle > 2-oxoglutarate dehydrogenase complex > component E2 (3); Cellular respiration > tricarboxylic acid cycle > 2-oxoglutarate dehydrogenase complex > dihydrolipoamide dehydrogenase component E3 (2)

Cellular respiration > tricarboxylic acid cycle > 2-oxoglutarate dehydrogenase complex > component E1 (2):
- THA.LOC104798368
- THA.LOC104807485

Cellular respiration > tricarboxylic acid cycle > 2-oxoglutarate dehydrogenase complex > component E2 (3):
THA.LOC104811617, THA.LOC104813428, THA.LOC104818702

Cellular respiration > tricarboxylic acid cycle > 2-oxoglutarate dehydrogenase complex > dihydrolipoamide dehydrogenase component E3 (2):
THA.LOC104818858, THA.LOC104820322
